Organism: Ethanoligenens harbinense YUAN-3. Proteins placed by automatic annotation (unreviewed entries).

Sub-pathway: glycine from L-serine
Step 1 of 1: glycine hydroxymethyltransferase (EC 2.1.2.1). Genes: glyA (Ethha_0447, E6U8P1)
  (6R)-5,10-methylene-5,6,7,8-tetrahydrofolate + glycine + H2O = (6S)-5,6,7,8-tetrahydrofolate + L-serine [RHEA:15481]

Pathway: glycine biosynthesis (amino-acid biosynthesis) in Ethanoligenens harbinense YUAN-3.
